# Protein biosynthesis > organelle machinery > plastidial ribosome > plastidial ribosome-associated proteins > ribosome biogenesis factor (CRASS)

Organism: Chlamydomonas reinhardtii
Source: MapMan bin assignment (PLAZA 5.0)

Genes assigned to this bin (1):
- CHLRE_05g248600v5 (uncharacterized protein)

Identifier: 17.7.2.3.3
Parent bin: Protein biosynthesis > organelle machinery > plastidial ribosome > plastidial ribosome-associated proteins
